Pyridoxal 5'-phosphate salvage in Pseudonocardia kunmingensis

Class: Cofactor metabolism. Proteins placed by automatic annotation (unreviewed entries).

Sub-pathway: pyridoxal 5'-phosphate from pyridoxine 5'-phosphate
Step 1 of 1: pyridoxal 5'-phosphate synthase (EC 1.4.3.5). Genes: pdxH (FB558_6447, A0A543DA48)
  pyridoxine 5'-phosphate + O2 = pyridoxal 5'-phosphate + H2O2 [RHEA:15149]
  pyridoxamine 5'-phosphate + O2 + H2O = pyridoxal 5'-phosphate + H2O2 + NH4(+) [RHEA:15817]
